Aromatic amino acid biosynthesis in Pontibacter korlensis X14-1T

Genome GCF_000973725.1 (Bacteroidota); 17 of 23 orthologous groups present.

- AroGA, 3-deoxy-D-arabino-heptulosonate 7-phosphate (DAHP) synthase (COG2876; EC 2.5.1.54): PKOR_RS02040 (WP_046308851.1, 362 aa), PKOR_RS11280 (WP_046310828.1, 372 aa), PKOR_RS11295 (WP_084694768.1, 368 aa), PKOR_RS18985 (WP_046312762.1, 336 aa)
- AroB, 3-dehydroquinate synthetase (COG0337; EC 4.2.3.4): PKOR_RS02035 (WP_046308850.1, 345 aa), PKOR_RS12870 (WP_046311253.1, 392 aa)
- AroQ, 3-dehydroquinate dehydratase (COG0757; EC 4.2.1.10): PKOR_RS10625 (WP_046310655.1, 148 aa)
- AroE, Shikimate 5-dehydrogenase (COG0169; EC 1.1.1.25): PKOR_RS08185 (WP_046310125.1, 246 aa)
- AroK, Shikimate kinase (COG0703; EC 2.7.1.71): PKOR_RS05215 (WP_046314107.1, 168 aa)
- AroA, 5-enolpyruvylshikimate-3-phosphate synthase (COG0128; EC 2.5.1.19): PKOR_RS02030 (WP_046308848.1, 409 aa)
- AroC, Chorismate synthase (COG0082; EC 4.2.3.5): PKOR_RS08945 (WP_046310251.1, 359 aa)
- PheA, Chorismate mutase (COG1605; EC 5.4.99.5): PKOR_RS02040 (WP_046308851.1, 362 aa), PKOR_RS11280 (WP_046310828.1, 372 aa)
- PheA2, Prephenate dehydratase (COG0077; EC 4.2.1.51): PKOR_RS11290 (WP_046310831.1, 288 aa)
- TyrA, Prephenate dehydrogenase (COG0287; EC 1.3.1.12): PKOR_RS11650 (WP_046310917.1, 285 aa)
- TrpE, Anthranilate/para-aminobenzoate synthases component I (COG0147): PKOR_RS18755 (WP_046312705.1, 434 aa), PKOR_RS19020 (WP_046312773.1, 470 aa)
- PabA, Anthranilate/para-aminobenzoate synthase component II (glutamine amidotransferase) (COG0512): PKOR_RS04555 (WP_046309403.1, 189 aa), PKOR_RS19015 (WP_046312771.1, 187 aa)
- TrpD, Anthranilate phosphoribosyltransferase glycosyltransferase domain (COG0547; EC 2.4.2.18): PKOR_RS19010 (WP_046312770.1, 335 aa)
- TrpF, Phosphoribosylanthranilate isomerase (COG0135; EC 5.3.1.24): PKOR_RS19000 (WP_046312766.1, 207 aa), PKOR_RS19095 (WP_046312792.1, 207 aa)
- TrpC, Indole-3-glycerol phosphate synthase (COG0134; EC 4.1.1.48): PKOR_RS19005 (WP_046312768.1, 271 aa)
- TrpA, Tryptophan synthase alpha chain (COG0159; EC 4.2.1.20): PKOR_RS18990 (WP_046312764.1, 258 aa)
- TrpB, Tryptophan synthase beta chain (COG0133; EC 4.2.1.20): PKOR_RS18995 (WP_046312765.1, 396 aa)
Not found in this genome: AroG1 (COG0722), AroG2 (COG3200), AroD (COG0710), AroK2 (COG1685), AroH (COG4401), TrpB2 (COG1350)
